# Base excision repair - Streptomyces actuosus
KEGG pathway sact03410
Organism: Streptomyces actuosus (Prokaryotes > Bacteria > Actinomycetota > Streptomyces)
The steps and any description are KEGG's general ones. This genome's genes are matched to them by orthology.
Only part of this genome's gene assignments is listed here.
Class: Genetic Information Processing > Replication and repair

[Genes]
  xth (DMT42_16765): exodeoxyribonuclease III [K01142; EC 3.1.11.2]
  xth (DMT42_30995): exodeoxyribonuclease III [K01142; EC 3.1.11.2]
  DMT42_10560: endonuclease IV [K01151; EC 3.1.21.2]
  DMT42_25540: DNA-3-methyladenine glycosylase I [K01246; EC 3.2.2.20]
  DMT42_27360: DNA ligase (NAD(+)) LigA [K01972; EC 6.5.1.2]
  DMT42_09395: DNA polymerase I [K02335; EC 2.7.7.7]
  DMT42_21965: adenine glycosylase [K03575; EC 3.2.2.31]
  DMT42_04680: uracil-DNA glycosylase [K03648; EC 3.2.2.27]
  DMT42_05640: uracil-DNA glycosylase [K03648; EC 3.2.2.27]
  DMT42_05310: G/U mismatch-specific DNA glycosylase [K03649; EC 3.2.2.28]
  DMT42_08130: DNA-3-methyladenine glycosylase [K03652; EC 3.2.2.21]
  DMT42_13600: DNA glycosylase [K05522; EC 3.2.2.-, 4.2.99.18]
  DMT42_28675: DNA glycosylase [K05522; EC 3.2.2.-, 4.2.99.18]
  DMT42_27870: DNA-formamidopyrimidine glycosylase [K10563; EC 3.2.2.23, 4.2.99.18]
  DMT42_33595: endonuclease VIII [K10563; EC 3.2.2.23, 4.2.99.18]
  nth (DMT42_21450): endonuclease III [K10773; EC 3.2.2.-, 4.2.99.18]
  DMT42_30310: AraC family transcriptional regulator [K13529; EC 3.2.2.21]
  DMT42_31160: DNA-3-methyladenine glycosylase [K13529; EC 3.2.2.21]
  DMT42_09320: uracil-DNA glycosylase [K21929; EC 3.2.2.27]
  DMT42_22590: uracil-DNA glycosylase [K21929; EC 3.2.2.27]
